Organism: Rattus norvegicus (translated from human by orthology)
Modification: phosphorylation

Substrates and sites (the sources may list a subunit or partner of the modifying enzyme):
- Actr2: Thr237 [PhosphoSite]; Thr238 [PhosphoSite]
- Cep131: Ser78 [PhosphoSite, REACH, Sparser; PMID 30804208, 34400346]
- Fbxw5: Ser151 [PhosphoSite, RLIMS-P, SIGNOR, Sparser, dbPTM; PMID 21725316]
- Hand1: Thr107 [PhosphoSite]; Ser109 [PhosphoSite]
- [this protein]: Ser22 [PhosphoSite]; Thr170 [PhosphoSite, RLIMS-P; PMID 26101219, 27911707]; Tyr177 [PhosphoSite]; Ser282 [PhosphoSite]; Ser285 [PhosphoSite]; Thr289 [PhosphoSite]; Ser291 [PhosphoSite]; Thr292 [PhosphoSite]; Thr293 [PhosphoSite]; Thr295 [PhosphoSite]; Ser297 [PhosphoSite]; Ser298 [PhosphoSite]; Thr300 [PhosphoSite]; Ser301 [PhosphoSite]; Ser303 [PhosphoSite]; Ser305 [PhosphoSite, RLIMS-P, SIGNOR; PMID 20032307, 20920249, 25174401, 27796307]
- XP+233429: Ser1068 [PhosphoSite, REACH, RLIMS-P, Sparser; PMID 25342035, 26101219, 27112295, 33280275]

Enzyme: Plk4
Protein name: Serine/threonine-protein kinase PLK4